# Photosynthesis > photophosphorylation > photosystem II > PS-II complex > component PsbZ

Organism: Beta vulgaris
Source: MapMan bin assignment (PLAZA 5.0)

Genes assigned to this bin (1):
- EL10As15g24140

Identifier: 1.1.1.2.14
Parent bin: Photosynthesis > photophosphorylation > photosystem II > PS-II complex
